Lipoprotein biosynthesis (signal peptide cleavage) in Phocaeicola coprophilus DSM 18228 = JCM 13818

Class: Protein modification. Proteins placed by automatic annotation (unreviewed entries).

Other members. Genes: lspA (BACCOPRO_01175, S0F642)
